DNA replication Initiation

Organism: Eucalyptus grandis
Source: Plant Reactome R-EGR-9675824; GO: DNA replication initiation (GO:0006270)

Inferred computationally, by protein orthology, from the curated rice pathway; names of forms and residue numbers follow that pathway's proteins.

Parent pathway: Synthesis of DNA

Steps, following the curated links (steps without a link are placed after those that make their inputs):

(1) Synthesis of 6-10 nucelotide RNA primer at origin
DNA polymerase alpha:primase:POLE:origin complex + NTP => POLE + RNA primer:origin duplex:DNA polymerase alpha:primase complex
Takes place in: nucleoplasm
Catalyst: DNA polymerase alpha:primase:POLE:origin complex, DNA-directed RNA polymerase activity (EC 2.7.7.6)
Where:
  DNA polymerase alpha:primase:POLE:origin complex = complex of LOC104457116, LOC104433642, LOC104415662, Ghost homologue of POLA4, 2 Ghost homologue of POLE1, Ghost homologue of POLE2, LOC104456397, origin of replication
  NTP = any of ATP, CTP, GTP, UTP
  POLE = complex of Ghost homologue of POLE1, LOC104456397
  RNA primer:origin duplex:DNA polymerase alpha:primase complex = complex of RNA primer, origin of replication, DNA polymerase alpha:primase
  DNA polymerase alpha:primase = complex of LOC104457116, LOC104433642, LOC104415662, Ghost homologue of POLA4
Follows, from another pathway: Binding of DNA polymerase alpha:primase at origin (in Activation of pre-replication complex)
Leads to: step 2

(2) Synthesis of 20 nucelotide primer at origin
RNA primer:origin duplex:DNA polymerase alpha:primase complex + dATP + dCTP + dGTP + dTTP => RNA primer:origin duplex:DNA primer
Takes place in: nucleoplasm
Catalyst: DNA polymerase alpha:primase, DNA-directed DNA polymerase activity (EC 2.7.7.7)
Where:
  RNA primer:origin duplex:DNA primer = complex of DNA primer, RNA primer:origin duplex:DNA polymerase alpha:primase complex
Leads on, in another pathway, to: Binding of RFC (in Leading strand synthesis)

(3) MCM2-7 mediated fork unwinding
Replication Fork => Unwound Replication Fork
Takes place in: nucleoplasm
Catalyst: MCM2-7, helicase activity
Where:
  MCM2-7 = complex of LOC104433741, LOC104444824, LOC104453362, LOC104436127, LOC104440592, LOC104456702
Leads on, in another pathway, to: Leading strand synthesis; Lagging strand synthesis

(4) Recruitment of multiple proteins at replication fork
LOC104456527 + GINS complex + MCM2-7 + Replication Fork => Unwinding complex at replication fork
Takes place in: nucleoplasm
Where:
  GINS complex = complex of LOC104449465, LOC104420885, Ghost homologue of PSF3, LOC104440804
  Unwinding complex at replication fork = complex of Replication Fork, LOC104456527, GINS complex, MCM2-7

Genes (14): LOC104415662, LOC104420885, LOC104433642, LOC104433741, LOC104436127, LOC104440592, LOC104440804, LOC104444824, LOC104449465, LOC104453362, LOC104456397, LOC104456527, LOC104456702, LOC104457116